Comp
Organism: Rattus norvegicus (translated from human by orthology)
Identifier: A0A8I6AP06

Regulation collected from pathway and interaction resources:
1. Sox9 (Transcription factor SOX-9) acts on Comp [SPIKE; PMID 17485346]
2. Signalling regulators without a cited paper, each activates Comp: A0A8I6A5V4 [Wang]
3. Signalling regulators without a cited paper, each inhibits Comp: Zbtb7a [Wang]
4. Zbtb7a represses transcription of Comp [ExTRI, NTNU.Curated, ReMap, TRRUST, DoRothEA confidence D; PMID 15337766, 17485346]
5. Crebrf induces transcription of Comp [TRRUST; PMID 15337766]
6. Sox5 (Transcription factor SOX-5) induces transcription of Comp [ExTRI, GEREDB, NTNU.Curated; PMID 17485346]
7. Sox6 induces transcription of Comp [ExTRI, GEREDB, NTNU.Curated; PMID 17485346]
8. Sox9 (Transcription factor SOX-9) induces transcription of Comp [ExTRI, NTNU.Curated, Pavlidis2021, TFe, DoRothEA confidence A; PMID 17485346]
9. Sp1 (Transcription factor Sp1) induces transcription of Comp [ExTRI, TRRUST, DoRothEA confidence D; PMID 11223338]
10. Binding partners, no direction known: Adamts12 [HINT, IntAct; PMID 16611630, 18485748]; Otx1 [HuRI, IntAct; PMID 25416956, 31515488, 32296183]